Pathway: Biosynthesis of various alkaloids - Amycolatopsis sp. YIM 10
KEGG pathway amyy00996
Organism: Amycolatopsis sp. YIM 10 (Prokaryotes > Bacteria > Actinomycetota > Amycolatopsis)
Genes are placed on KEGG's reference pathway by orthology. The organism may not use every step.
Class: Metabolism > Biosynthesis of other secondary metabolites

[Reactions]
* Feruloyl-CoA => 4-Hydroxy-3-methoxyphenyl-beta-hydroxypropanoyl-CoA. Feruloyl-CoA + H2O <=> 4-Hydroxy-3-methoxyphenyl-beta-hydroxypropanoyl-CoA (R05772, EC 4.1.2.61). Catalysed by feruloyl-CoA hydratase/lyase: YIM_23925.
* 4-Hydroxy-3-methoxyphenyl-beta-hydroxypropanoyl-CoA <=> 4-Hydroxy-3-methoxy-benzaldehyde + Acetyl-CoA (R05773, EC 4.1.2.61). Catalysed by feruloyl-CoA hydratase/lyase: YIM_23925.
